Organism: Musa acuminata
Source: MapMan bin assignment (PLAZA 5.0)

Genes assigned to this bin (2):
- Ma09_g20800
- Ma09_g02190

MapMan bin: Lipid metabolism > phytosterol biosynthesis > plant sterol pathway > cyclopropylsterol isomerase (CPI)
Identifier: 5.5.1.8
Parent bin: Lipid metabolism > phytosterol biosynthesis > plant sterol pathway
